Organism: Oryza sativa ssp. japonica
Source: MapMan bin assignment (PLAZA 5.0)

Genes assigned to this bin (2):
- LOC4338350 (cytochrome c1-2, heme protein, mitochondrial)
- LOC4326795 (cytochrome c1-2, heme protein, mitochondrial)

MapMan bin: Cellular respiration > oxidative phosphorylation > cytochrome c reductase complex > component cytochrome c1
Identifier: 2.4.3.2
Parent bin: Cellular respiration > oxidative phosphorylation > cytochrome c reductase complex
